Organism: Balaenoptera acutorostrata. Proteins placed by automatic annotation (unreviewed entries).

Sub-pathway: xanthine from guanine
Step 1 of 1: guanine deaminase (EC 3.5.4.3). Genes: GDA (A0A384A4Q8)
  guanine + H2O + H(+) = xanthine + NH4(+) [RHEA:14665]

Pathway: guanine degradation (purine metabolism) in Balaenoptera acutorostrata.
